Protein translocation > endoplasmic reticulum > co-translational insertion system > SRP (signal recognition particle) complex > component SRP54
Olea europaea, MapMan bin assignment (PLAZA 5.0)

Identifier: 23.3.1.1.5
Parent bin: Protein translocation > endoplasmic reticulum > co-translational insertion system > SRP (signal recognition particle) complex

Genes assigned to this bin (4):
Oeu004222.1 Oeu004223.1 Oeu004217.1 Oeu018807.1
